Protein ubiquitination in Gigaspora margarita

Class: Protein modification. Proteins placed by automatic annotation (unreviewed entries).

Other members. Genes: F8M41_014958 (A0A8H3WY34), F8M41_003505 (A0A8H3XB85), F8M41_003370 (A0A8H3XBC9), F8M41_010491 (A0A8H4A2F8), F8M41_003833 (A0A8H4A753), F8M41_002635 (A0A8H4A772), F8M41_025087 (A0A8H4AA35), F8M41_023367 (A0A8H4ADK3), F8M41_017583 (A0A8H4AMT7), F8M41_006182 (A0A8H4AX05), F8M41_025071 (A0A8H4B090), F8M41_020401 (A0A8H4B1T2), F8M41_016298 (A0A8H4B372), F8M41_025336 (A0A8H4B4Z1), F8M41_013391 (A0A8H4EP15), F8M41_011951 (A0A8H4EPK8), F8M41_007977 (A0A8H4EQX8), F8M41_000999 (A0A8H4ESS1)
